Organism: Sorghum bicolor
Source: SorghumBicolorCyc table of 20230103 (computationally predicted pathway/genome database)

Steps:
1. L-glutamate + glyoxylate <=> 2-oxoglutarate + glycine (EC 2.6.1.4)
   enzyme: glycine transaminase, encoded by Sobic.007G213700, Sobic.002G006600
2. glyoxylate + L-serine <=> glycine + hydroxypyruvate (EC 2.6.1.45)
   no enzyme is linked to this step in the database
3. L-threonine <=> glycine + acetaldehyde (EC 4.1.2.48, 4.1.2.5)
   enzyme: threonine aldolase, encoded by Sobic.006G147450, Sobic.006G147600, Sobic.006G147700
4. L-serine + a tetrahydrofolate <=> glycine + a 5,10-methylenetetrahydrofolate + H2O (EC 2.1.2.1)
   enzyme: 5,10-methylenetetrahydrofolate:glycine hydroxymethyltransferase, encoded by Sobic.003G373600, Sobic.005G113300, Sobic.008G144800, Sobic.001G097100

Genes (9): Sobic.007G213700, Sobic.002G006600, Sobic.006G147450, Sobic.006G147600, Sobic.006G147700, Sobic.003G373600, Sobic.005G113300, Sobic.008G144800, Sobic.001G097100

The pathway described above is: glycine biosynthesis

Identifier: GLYSYN2-PWY
Pathway class: Glycine Biosynthesis
Linked pathways: L-threonine -> L-threonine biosynthesis; L-serine -> L-serine biosynthesis I
Evidence in the reference record: computational

Summary (from the reference record of this pathway):
In plants, glycine can be generated from at least three routes. One involves serine hydroxymethyltransferase. Serine hydroxymethyltransferase catalyzes a reversible reaction, the interconversion of serine and glycine. The reaction equilibrium slightly favors glycine production. In leaves, during photorespiration when the high concentration of glycine is produced, the reaction is driven towards serine biosynthesis. In roots and other non-photorespiratory tissues, the enzyme more likely contributes to glycine biosynthesis. The Arabidopsis genome has at least five predicted serine hydroxymethyltransferase genes. Two of them have mitochondrial targeting signals, and the other three don't have any organelle targeting signals and probably cytosolic[PMID 10806255]. However, their molecular functions and in vivo roles remain to be characterized. Another route of glycine biosynthesis is via threonine aldolase, which converts threonine to glycine and acetaldehyde. There are two genes in Arabidopsis encoding functional threonine aldolase. Knock-out mutants of THA1 have a 50-fold buildup of threonine and a 50% decrease of glycine content in seedlings. Knock-out mutants of THA2 is lethal. The THA2 mutant can be rescued by overproduction of threonine deaminase, another route of threonine degradation, indicating that over-accumulation of threonine rather than the decrease of glycine causes the lethal phenotype. It also indicates that glycine production via the threonine aldolase route is not essential in Arabidopsis[PMID 17172352]. Glycine can also be produced from glyoxylate by glyoxylate aminotransferase. There are at least two distinct types of glyoxylate aminotransferase activities in plants. One has primarily serine:glyoxylate aminotransferase activity, the other exhibits primarily glutamate:glyoxylate aminotransferase activity. In Arabidopsis, a single gene, AGT1, encodes the former enzyme, whereas two genes AOAT1 (GGAT1) and AOAT2 (GGAT2) are responsible for the later enzyme activity. Mutations of AGT1 or AOAT1 indicate that both genes are important for photorespiration in the peroxisome[PMID 11309139, 12631323].
